# Protein modification > glycosylation > N-linked glycosylation > dolichol-phosphate-linked oligosaccharide precursor assembly > UDP-N-acetylglucosamine-phosphate transferase (ALG7)

Organism: Amborella trichopoda
Source: MapMan bin assignment (PLAZA 5.0)

Genes assigned to this bin (1):
- ATR0782G053

Identifier: 18.1.1.4.1
Parent bin: Protein modification > glycosylation > N-linked glycosylation > dolichol-phosphate-linked oligosaccharide precursor assembly
